Organism: Akanthomyces lecanii RCEF 1005. Proteins placed by automatic annotation (unreviewed entries).

Sub-pathway: L-valine from pyruvate
Step 1 of 4: acetolactate synthase (EC 2.2.1.6). Genes: LEL_06492 (A0A162KLQ9), LEL_08643 (A0A162MZ10)
  2 pyruvate + H(+) = (2S)-2-acetolactate + CO2 [RHEA:25249]
Step 2 of 4: ketol-acid reductoisomerase (NADP(+)) (EC 1.1.1.86); ketol-acid reductoisomerase [NAD(P)(+)] (EC 1.1.1.383). Genes: LEL_03971 (A0A162KMI3)
  (2R)-2,3-dihydroxy-3-methylbutanoate + NADP(+) = (2S)-2-acetolactate + NADPH + H(+) [RHEA:22068]
  (2R,3R)-2,3-dihydroxy-3-methylpentanoate + NADP(+) = (S)-2-ethyl-2-hydroxy-3-oxobutanoate + NADPH + H(+) [RHEA:13493]
Step 3 of 4: dihydroxy-acid dehydratase (EC 4.2.1.9). Genes: LEL_03754 (A0A162KV89)
  (2R)-2,3-dihydroxy-3-methylbutanoate = 3-methyl-2-oxobutanoate + H2O [RHEA:24809]
  (2R,3R)-2,3-dihydroxy-3-methylpentanoate = (S)-3-methyl-2-oxopentanoate + H2O [RHEA:27694]
Step 3 of 4: dihydroxy-acid dehydratase (EC 4.2.1.9). Genes: LEL_05528 (A0A162IVG9)
  (2R,3R)-2,3-dihydroxy-3-methylpentanoate = (S)-3-methyl-2-oxopentanoate + H2O [RHEA:27694]
  (2R)-2,3-dihydroxy-3-methylbutanoate = 3-methyl-2-oxobutanoate + H2O [RHEA:24809]

Not placed at a step:
Other members. Genes: LEL_05877 (A0A168G979)

Pathway: L-valine biosynthesis (amino-acid biosynthesis) in Akanthomyces lecanii RCEF 1005.
